A KEGG organism pathway
Organism: Novosphingobium olei (Prokaryotes > Bacteria > Alphaproteobacteria > Novosphingobium)
The steps and any description are KEGG's general ones. This genome's genes are matched to them by orthology.
Only part of this genome's gene assignments is listed here.

Reactions
* Sulfate <=> Adenylyl sulfate. ATP + Sulfate <=> Diphosphate + Adenylyl sulfate (R00529, EC 2.7.7.4). Catalysed by bifunctional enzyme CysN/CysC: cysN (NSDW_09610); sulfate adenylyltransferase subunit 2: cysD (NSDW_09620).
* Adenylyl sulfate => 3'-Phosphoadenylyl sulfate. ATP + Adenylyl sulfate <=> ADP + 3'-Phosphoadenylyl sulfate (R00509, EC 2.7.1.25). Catalysed by bifunctional enzyme CysN/CysC: cysN.
* 3-(Methylthio)propanoyl-CoA => 3-(Methylthio)acryloyl-CoA. 3-(Methylthio)propanoyl-CoA + Acceptor <=> 3-(Methylthio)acryloyl-CoA + Reduced acceptor (R11130, EC 1.3.99.41). Catalysed by 3-(methylsulfanyl)propanoyl-CoA dehydrogenase: NSDW_18850, NSDW_35060.
* O-Acetyl-L-serine + Hydrogen sulfide => L-Cysteine. O-Acetyl-L-serine + Hydrogen sulfide <=> L-Cysteine + Acetate (R00897, EC 2.5.1.47). Catalysed by cysteine synthase: NSDW_23450.
* O-Succinyl-L-homoserine + Hydrogen sulfide => Succinate + L-Homocysteine. O-Succinyl-L-homoserine + Hydrogen sulfide <=> L-Homocysteine + Succinate (R01288, EC 2.5.1.-). Catalysed by O-succinylhomoserine sulfhydrylase: NSDW_31140.
* Thiosulfate => Sulfite. Thiosulfate + Cyanide ion <=> Sulfite + Thiocyanate (R01931, EC 2.8.1.1). Catalysed by thiosulfate/3-mercaptopyruvate sulfurtransferase: sseA (NSDW_27010).
* L-Homoserine => O-Succinyl-L-homoserine. Succinyl-CoA + L-Homoserine <=> CoA + O-Succinyl-L-homoserine (R01777, EC 2.3.1.46). Catalysed by homoserine O-succinyltransferase/O-acetyltransferase: metA (NSDW_04080).

Other genes on the map
* cysT (NSDW_16850): sulfate/thiosulfate transport system permease protein [K02046]
* NSDW_10260: ABC transporter permease [K15554]
* NSDW_16860: sulfate ABC transporter substrate-binding protein [K23163]

This pathway is Sulfur metabolism - Novosphingobium olei.
KEGG pathway nol00920
Class: Metabolism > Energy metabolism

Sulfur is an essential element for life and the metabolism of organic sulfur compounds plays an important role in the global sulfur cycle. Sulfur occurs in various oxidation states ranging from +6 in sulfate to -2 in sulfide (H2S). Sulfate reduction can occur in both an energy consuming assimilatory pathway and an energy producing dissimilatory pathway. The assimilatory pathway, which is found in a wide range of organisms, produces reduced sulfur compounds for the biosynthesis of S-containing amino acids and does not lead to direct excretion of sulfide. In the dissimilatory pathway, which is restricted to obligatory anaerobic bacterial and archaeal lineages, sulfate (or sulfur) is the terminal electron acceptor of the respiratory chain producing large quantities of inorganic sulfide. Both pathways start from the activation of sulfate by reaction with ATP to form adenylyl sulfate (APS). In the assimilatory pathway APS is converted to 3'-phosphoadenylyl sulfate (PAPS) and then reduced to sulfite, and sulfite is further reduced to sulfide by the assimilatory sulfite reductase. In the dissimilatory pathway APS is directly reduced to sulfite, and sulfite is further reduced to sulfide by the dissimilatory sulfite reductase. The capacity for oxidation of sulfur is quite widespread among bacteria and archaea, comprising phototrophs and chemolithoautotrophs. The SOX (sulfur-oxidation) system is a well-known sulfur oxidation pathway and is found in both photosynthetic and non-photosynthetic sulfur-oxidizing bacteria. Green sulfur bacteria and purple sulfur bacteria carry out anoxygenic photosynthesis with reduced sulfur compounds such as sulfide and elemental sulfur, as well as thiosulfate (in some species with the SOX system), as the electron donor for photoautotrophic growth. In some chemolithoautotrophic sulfur oxidizers (such as Thiobacillus denitrificans), it has been suggested that dissimilatory sulfur reduction enzymes operate in the reverse direction, forming a sulfur oxidation pathway from sulfite to APS and then to sulfate.

Modules complete in this genome
* Cysteine biosynthesis, serine => cysteine (M00021)
